# D-Amino acid metabolism - Ailuropoda melanoleuca (giant panda)
KEGG pathway aml00470
Organism: Ailuropoda melanoleuca (giant panda) (Eukaryotes > Animals > Mammals > Carnivora)
Projected from a reference pathway through KEGG orthologs, so not all of it need apply to this organism.
Class: Metabolism > Metabolism of other amino acids

## Reactions
* cis-4-Hydroxy-D-proline => 1-Pyrroline-4-hydroxy-2-carboxylate. cis-4-Hydroxy-D-proline + Oxygen <=> 1-Pyrroline-4-hydroxy-2-carboxylate + Hydrogen peroxide (R04221, EC 1.4.3.3). Catalysed by D-amino-acid oxidase: DAO (100477150).
* D-Ornithine => 5-Amino-2-oxopentanoic acid. D-Ornithine + H2O + Oxygen <=> 5-Amino-2-oxopentanoic acid + Ammonia + Hydrogen peroxide (R02457, EC 1.4.3.3). Catalysed by D-amino-acid oxidase: DAO.
* D-Arginine => 5-Guanidino-2-oxopentanoate. D-Arginine + H2O + Oxygen <=> 5-Guanidino-2-oxopentanoate + Ammonia + Hydrogen peroxide (R02923, EC 1.4.3.3). Catalysed by D-amino-acid oxidase: DAO.
* D-Aspartate => Oxaloacetate. D-Aspartate + H2O + Oxygen <=> Oxaloacetate + Ammonia + Hydrogen peroxide (R00359, EC 1.4.3.1). Catalysed by D-aspartate oxidase: DDO (100473827).
* D-Glutamine => D-Glutamate. D-Glutamine + H2O <=> D-Glutamate + Ammonia (R01579, EC 3.5.1.2). Catalysed by glutaminase: GLS2 (100473169), GLS (100473777).
* D-Glutamate => 5-Oxo-D-proline. D-Glutamate <=> 5-Oxo-D-proline + H2O (R01583, EC 4.2.1.48). Catalysed by D-glutamate cyclase: DGLUCY (100482436).
* L-Serine <=> D-Serine (R00589, EC 5.1.1.18). Catalysed by serine racemase: SRR (100480745).
* D-Proline => 1-Pyrroline-2-carboxylate. D-Proline + Oxygen <=> 1-Pyrroline-2-carboxylate + Hydrogen peroxide (R02894, EC 1.4.3.3). Catalysed by D-amino-acid oxidase: DAO.
